Tetrahydrofolate biosynthesis in Marinobacter halophilus

Class: Cofactor biosynthesis. Proteins placed by automatic annotation (unreviewed entries).

Sub-pathway: 2-amino-4-hydroxy-6-hydroxymethyl-7,8-dihydropteridine diphosphate from 7,8-dihydroneopterin triphosphate
Step 3 of 4: dihydroneopterin aldolase (EC 4.1.2.25); 7,8-dihydroneopterin epimerase (EC 5.1.99.8). Genes: folB (C7H08_02595, A0A2T1KJQ8)
  7,8-dihydroneopterin = 6-hydroxymethyl-7,8-dihydropterin + glycolaldehyde [RHEA:10540]
  7,8-dihydroneopterin = 7,8-dihydromonapterin [RHEA:45328]

Sub-pathway: 7,8-dihydrofolate from 2-amino-4-hydroxy-6-hydroxymethyl-7,8-dihydropteridine diphosphate and 4-aminobenzoate
Step 1 of 2: dihydropteroate synthase (EC 2.5.1.15). Genes: folP (C7H08_07885, A0A2T1KEV4)
  (7,8-dihydropterin-6-yl)methyl diphosphate + 4-aminobenzoate = 7,8-dihydropteroate + diphosphate [RHEA:19949]
Step 2 of 2: tetrahydrofolate synthase (EC 6.3.2.17); dihydrofolate synthase (EC 6.3.2.12). Genes: C7H08_14865 (A0A2T1K8D7)
  (6S)-5,6,7,8-tetrahydrofolyl-(gamma-L-Glu)(n) + L-glutamate + ATP = (6S)-5,6,7,8-tetrahydrofolyl-(gamma-L-Glu)(n+1) + ADP + phosphate + H(+) [RHEA:10580]
  7,8-dihydropteroate + L-glutamate + ATP = 7,8-dihydrofolate + ADP + phosphate + H(+) [RHEA:23584]
  (6R)-5,10-methylenetetrahydrofolyl-(gamma-L-Glu)(n) + L-glutamate + ATP = (6R)-5,10-methylenetetrahydrofolyl-(gamma-L-Glu)(n+1) + ADP + phosphate + H(+) [RHEA:51912]
  10-formyltetrahydrofolyl-(gamma-L-Glu)(n) + L-glutamate + ATP = 10-formyltetrahydrofolyl-(gamma-L-Glu)(n+1) + ADP + phosphate + H(+) [RHEA:51904]

Sub-pathway: 5,6,7,8-tetrahydrofolate from 7,8-dihydrofolate
Step 1 of 1: dihydrofolate reductase (EC 1.5.1.3). Genes: C7H08_12675 (A0A2T1KB09)
  (6S)-5,6,7,8-tetrahydrofolate + NADP(+) = 7,8-dihydrofolate + NADPH + H(+) [RHEA:15009]

Not placed at a step:
Other members. Genes: folK (C7H08_02600, A0A2T1KJN9), folK (C7H08_02620, A0A2T1KJS5)
